Spliceosome - Entamoeba dispar
KEGG pathway edi03040
Organism: Entamoeba dispar (Eukaryotes > Protists > Amoebozoa > Entamoeba)
The steps and any description are KEGG's general ones. This genome's genes are matched to them by orthology.
Class: Genetic Information Processing > Transcription

Genes
* EDI_051100: pre-mRNA-processing ATP-dependent RNA helicase prp11 [K12811; EC 5.6.2.7]
* EDI_115040: spliceosome RNA helicase Bat1 [K12812; EC 5.6.2.7]
* EDI_174530: ATP-dependent RNA helicase SUB2 [K12812; EC 5.6.2.7]
* EDI_133380: spliceosome RNA helicase Bat1 [K12812; EC 5.6.2.7]
* EDI_052760: ATP-dependent RNA helicase [K12813; EC 5.6.2.6]
* EDI_154550: pre-mRNA-splicing factor ATP-dependent RNA helicase PRP16 [K12815; EC 5.6.2.6]
* EDI_012720: pre-mRNA-processing factor [K12816]
* EDI_023000: ATP-dependent RNA helicase [K12818; EC 5.6.2.6]
* EDI_171590: ATP-dependent RNA helicase [K12818; EC 5.6.2.6]
* EDI_178010: ATP-dependent RNA helicase [K12818; EC 5.6.2.6]
* EDI_092230: pre-mRNA-splicing factor ATP-dependent RNA helicase PRP43 [K12820; EC 5.6.2.6]
* EDI_163740: small nuclear ribonucleoprotein-associated protein B [K11086]
* EDI_229600: small nuclear ribonucleoprotein sm D1 [K11087]
* EDI_096200: small nuclear ribonucleoprotein sm D1 [K11087]
* EDI_187160: small nuclear ribonucleoprotein sm D2 [K11096]
* EDI_209310: small nuclear ribonucleoprotein sm D2 [K11096]
* EDI_004530: small nuclear ribonucleoprotein Sm D3 [K11088]
* EDI_270500: hypothetical protein [K11097]
* EDI_208880: small nuclear ribonucleoprotein F [K11098]
* EDI_093780: U1 small nuclear ribonucleoprotein 70 kDa [K11093]
* EDI_092380: ATP-dependent RNA helicase DBP2 [K12823; EC 5.6.2.7]
* EDI_206960: splicing factor 3A subunit [K12826]
* EDI_259520: splicing factor 3A [K12827]
* EDI_077080: splicing factor 3B subunit [K12828]
* EDI_278000: hypothetical protein [K12829]
* EDI_055470: pre-mRNA-splicing factor rse-1 [K12830]
* EDI_129310: splicing factor 3B subunit [K12831]
* EDI_128270: hypothetical protein [K12832]
* EDI_206240: hypothetical protein [K12834]
* EDI_238060: splicing factor U2AF 23 kDa subunit [K12836]
* EDI_194970: splicing factor U2Af 38 kDa subunit [K12836]
* EDI_062420: splicing factor U2AF 23 kDa subunit [K12836]
* EDI_161910: hexokinase [K12837]
* EDI_174590: hypothetical protein [K12839]
* EDI_112580: snrnp sm protein [K12622]
* EDI_326290: small nuclear ribonucleoprotein sm [K12623]
* EDI_208060: lsm1 [K12627]
* EDI_263440: U4/U6 small nuclear ribonucleoprotein Prp3 [K12843]
* EDI_351410: WD repeat-containing protein [K12662]
* EDI_284690: WD-repeat protein [K12662]
* EDI_164780: guanine nucleotide-binding protein subunit beta-1 [K12662]
* EDI_070680: peptidyl-prolyl cis-trans isomerase H [K09567; EC 5.2.1.8]
* EDI_063540: U4/U6 small nuclear ribonucleoprotein Prp31 [K12844]
* EDI_305420: ribosomal protein l7ae [K12845]
* EDI_058220: ribosomal protein l7ae [K12845]
* EDI_099250: U4/U6.U5 tri-snRNP-associated protein [K12846]
* EDI_038430: pre-mRNA-splicing factor SAD1 [K12847]
* EDI_026790: pre-mRNA-splicing factor 38A [K12849]
* EDI_049020: pre-mRNA-splicing factor 38B [K12850]
* EDI_150840: 116 kDa U5 small nuclear ribonucleoprotein component [K12852]
* EDI_245240: U5 small nuclear ribonucleoprotein 200 kDa helicase [K12854; EC 5.6.2.6]
* EDI_146080: pre-mRNA-processing factor [K12855]
* EDI_052200: pre-mRNA-processing-splicing factor [K12856]
* EDI_150900: DEAD box ATP-dependent RNA helicase [K12858; EC 5.6.2.7]
* EDI_245330: mitosis protein dim1 [K12859]
* EDI_026730: cell division control protein [K12860]
* EDI_093720: pre-mRNA-splicing factor PRP46 [K12862]
* EDI_096690: mitogen-activated protein kinase organizer [K12862]
* EDI_298280: pre-mRNA-splicing factor cwc15 [K12863]
* EDI_199270: heat shock protein [K03283]
* EDI_315920: heat shock protein 70kD [K03283]
* EDI_034440: heat shock protein 70kD [K03283]
* EDI_310640: heat shock 70 kDa protein cognate [K03283]
* EDI_315850: heat shock cognate 71 kDa protein [K03283]
* EDI_247010: chaperone protein DNAK [K03283]
* EDI_194960: chaperone protein DNAK [K03283]
* EDI_306200: heat shock 70 kDa protein [K03283]
* EDI_041980: heat shock cognate protein [K03283]
* EDI_336400: heat shock protein 70kD [K03283]
* EDI_325570: heat shock protein 70kD [K03283]
* EDI_012650: heat shock protein 70kD [K03283]
* EDI_275640: heat shock protein 70kD [K03283]
* EDI_160360: heat shock 70 kDa protein [K03283]
* EDI_175820: heat shock 70 kDa protein [K03283]
* EDI_052650: heat shock 70 kDa protein [K03283]
* EDI_159340: heat shock 70 kDa protein [K03283]
* EDI_237290: chaperone protein DNAK [K03283]
* EDI_257610: heat shock protein 70kD [K03283]
* EDI_027660: SNW domain-containing protein [K06063]
* EDI_091010: hypothetical protein [K12867]
* EDI_260650: crooked neck protein [K12869]
* EDI_075520: hypothetical protein [K12870]
* EDI_105700: pre-mRNA-splicing factor SLT11 [K12872]
* EDI_201520: hypothetical protein [K12874]
* EDI_231840: ATP-dependent RNA helicase FAL1 [K13025; EC 5.6.2.7]
* EDI_005310: hypothetical protein [K12877]
* EDI_238170: nuclear cap-binding protein subunit [K12883]
* EDI_024400: splicing factor, arginine/serine-rich [K12891]
* EDI_286980: ribonucleoprotein, chloroplast [K12891]
* EDI_002620: arginine/serine-rich splicing factor [K12896]
* EDI_033100: splicing factor, arginine/serine-rich [K12896]
* EDI_343860: hypothetical protein [K12897]
